A KEGG organism pathway
Organism: Gemmatimonas groenlandica (Prokaryotes > Bacteria > Gemmatimonadota > Gemmatimonas)
Projected from a reference pathway through KEGG orthologs, so not all of it need apply to this organism.
Only part of this genome's gene assignments is listed here.

Genes
* HKW67_02740: NADP-dependent isocitrate dehydrogenase [K00031; EC 1.1.1.42]
* HKW67_16465: aminotransferase class V-fold PLP-dependent enzyme [K00830; EC 2.6.1.44, 2.6.1.45, 2.6.1.51]
* HKW67_03495: long-chain fatty acid--CoA ligase [K01897; EC 6.2.1.3]
* HKW67_11020: long-chain fatty acid--CoA ligase [K01897; EC 6.2.1.3]
* HKW67_09700: superoxide dismutase family protein [K04565; EC 1.15.1.1]

The pathway described above: Peroxisome - Gemmatimonas groenlandica
KEGG pathway ggr04146
Class: Cellular Processes > Transport and catabolism

Peroxisomes are essential organelles that play a key role in redox signalling and lipid homeostasis. They contribute to many crucial metabolic processes such as fatty acid oxidation, biosynthesis of ether lipids and free radical detoxification. The biogenesis of peroxisomes starts with the early peroxins PEX3, PEX16 and PEX19 and proceeds via several steps. The import of membrane proteins into peroxisomes needs PEX19 for recognition, targeting and insertion via docking at PEX3. Matrix proteins in the cytosol are recognized by peroxisomal targeting signals (PTS) and transported to the docking complex at the peroxisomal membrane. Peroxisomes' deficiencies lead to severe and often fatal inherited peroxisomal disorders (PD). PDs are usually classified in two groups. The first group is disorders of peroxisome biogenesis which include Zellweger syndrome, and the second group is single peroxisomal enzyme deficiencies.
